L-proline biosynthesis in Cyanobium usitatum str. Tous

Class: Amino-acid biosynthesis. Proteins placed by automatic annotation (unreviewed entries).

Sub-pathway: L-glutamate 5-semialdehyde from L-glutamate
Step 1 of 2: glutamate 5-kinase (EC 2.7.2.11). Genes: proB (C7K55_01310, A0A2P7N1S0)
  L-glutamate + ATP = L-glutamyl 5-phosphate + ADP [RHEA:14877]
Step 2 of 2: glutamate-5-semialdehyde dehydrogenase (EC 1.2.1.41). Genes: proA (C7K55_03045, A0A2P7N0F0)
  L-glutamate 5-semialdehyde + phosphate + NADP(+) = L-glutamyl 5-phosphate + NADPH + H(+) [RHEA:19541]

Sub-pathway: L-proline from L-glutamate 5-semialdehyde
Step 1 of 1: pyrroline-5-carboxylate reductase (EC 1.5.1.2). Genes: proC (C7K55_03360, A0A2P7MZ76)
  L-proline + NADP(+) = (S)-1-pyrroline-5-carboxylate + NADPH + 2 H(+) [RHEA:14109]
  L-proline + NAD(+) = (S)-1-pyrroline-5-carboxylate + NADH + 2 H(+) [RHEA:14105]
